A KEGG organism pathway
Organism: Zonotrichia leucophrys gambelii (white-crowned sparrow) (Eukaryotes > Animals > Birds > Passeriformes)
The steps and any description are KEGG's general ones. This genome's genes are matched to them by orthology.
Only part of this genome's gene assignments is listed here.

## Reaction sequence 1
1) Palmitoyl-CoA => trans-Hexadec-2-enoyl-CoA. Palmitoyl-CoA + FAD <=> trans-Hexadec-2-enoyl-CoA + FADH2 (R01279, EC 1.3.3.6, 1.3.8.7, 1.3.8.8). Catalysed by acyl-CoA oxidase: ACOX3 (135446437), ACOX1 (135455291); acyl-CoA dehydrogenase: ACADM (135451162); long-chain-acyl-CoA dehydrogenase: ACADL (135450501).
2) trans-Hexadec-2-enoyl-CoA <=> (S)-3-Hydroxyhexadecanoyl-CoA. (S)-3-Hydroxyhexadecanoyl-CoA <=> trans-Hexadec-2-enoyl-CoA + H2O (R04738, EC 4.2.1.17). Catalysed by enoyl-CoA hydratase: ECHS1 (135449467); enoyl-CoA hydratase / 3-hydroxyacyl-CoA dehydrogenase / 3,2-trans-enoyl-CoA isomerase: EHHADH (135451733); enoyl-CoA hydratase / long-chain 3-hydroxyacyl-CoA dehydrogenase: HADHA (135446264).
3) (S)-3-Hydroxyhexadecanoyl-CoA <=> 3-Oxopalmitoyl-CoA. (S)-3-Hydroxyhexadecanoyl-CoA + NAD+ <=> 3-Oxopalmitoyl-CoA + NADH + H+ (R04737, EC 1.1.1.211, 1.1.1.35). Catalysed by 3-hydroxyacyl-CoA dehydrogenase: HADH (135446724); enoyl-CoA hydratase / 3-hydroxyacyl-CoA dehydrogenase / 3,2-trans-enoyl-CoA isomerase: EHHADH; enoyl-CoA hydratase / long-chain 3-hydroxyacyl-CoA dehydrogenase: HADHA.
4) 3-Oxopalmitoyl-CoA <=> Tetradecanoyl-CoA + Acetyl-CoA. Tetradecanoyl-CoA + Acetyl-CoA <=> CoA + 3-Oxopalmitoyl-CoA (R03991, EC 2.3.1.16). Catalysed by acetyl-CoA acyltransferase 2: ACAA2 (135459985); acetyl-CoA acyltransferase: HADHB (135446265); acetyl-CoA acyltransferase 1: ACAA1 (135443549).
5) Tetradecanoyl-CoA => trans-Tetradec-2-enoyl-CoA. Tetradecanoyl-CoA + FAD <=> trans-Tetradec-2-enoyl-CoA + FADH2 (R03990, EC 1.3.3.6, 1.3.8.7, 1.3.8.8). Catalysed by acyl-CoA oxidase: ACOX3, ACOX1; acyl-CoA dehydrogenase: ACADM; long-chain-acyl-CoA dehydrogenase: ACADL.
6) trans-Tetradec-2-enoyl-CoA <=> (S)-3-Hydroxytetradecanoyl-CoA. (S)-3-Hydroxytetradecanoyl-CoA <=> trans-Tetradec-2-enoyl-CoA + H2O (R04740, EC 4.2.1.17). Catalysed by enoyl-CoA hydratase: ECHS1; enoyl-CoA hydratase / 3-hydroxyacyl-CoA dehydrogenase / 3,2-trans-enoyl-CoA isomerase: EHHADH; enoyl-CoA hydratase / long-chain 3-hydroxyacyl-CoA dehydrogenase: HADHA.
7) (S)-3-Hydroxytetradecanoyl-CoA <=> 3-Oxotetradecanoyl-CoA. (S)-3-Hydroxytetradecanoyl-CoA + NAD+ <=> 3-Oxotetradecanoyl-CoA + NADH (R04739, EC 1.1.1.211, 1.1.1.35). Catalysed by 3-hydroxyacyl-CoA dehydrogenase: HADH; enoyl-CoA hydratase / 3-hydroxyacyl-CoA dehydrogenase / 3,2-trans-enoyl-CoA isomerase: EHHADH; enoyl-CoA hydratase / long-chain 3-hydroxyacyl-CoA dehydrogenase: HADHA.
8) 3-Oxotetradecanoyl-CoA <=> Lauroyl-CoA + Acetyl-CoA. Lauroyl-CoA + Acetyl-CoA <=> CoA + 3-Oxotetradecanoyl-CoA (R03858, EC 2.3.1.16). Catalysed by acetyl-CoA acyltransferase 2: ACAA2; acetyl-CoA acyltransferase: HADHB; acetyl-CoA acyltransferase 1: ACAA1.
9) Lauroyl-CoA => 2-trans-Dodecenoyl-CoA. Lauroyl-CoA + FAD <=> 2-trans-Dodecenoyl-CoA + FADH2 (R03857, EC 1.3.3.6, 1.3.8.7, 1.3.8.8). Catalysed by acyl-CoA oxidase: ACOX3, ACOX1; acyl-CoA dehydrogenase: ACADM; long-chain-acyl-CoA dehydrogenase: ACADL.
10) 2-trans-Dodecenoyl-CoA <=> (S)-3-Hydroxydodecanoyl-CoA. (S)-3-Hydroxydodecanoyl-CoA <=> 2-trans-Dodecenoyl-CoA + H2O (R04170, EC 4.2.1.17). Catalysed by enoyl-CoA hydratase: ECHS1; enoyl-CoA hydratase / 3-hydroxyacyl-CoA dehydrogenase / 3,2-trans-enoyl-CoA isomerase: EHHADH; enoyl-CoA hydratase / long-chain 3-hydroxyacyl-CoA dehydrogenase: HADHA.
11) (S)-3-Hydroxydodecanoyl-CoA <=> 3-Oxododecanoyl-CoA. (S)-3-Hydroxydodecanoyl-CoA + NAD+ <=> 3-Oxododecanoyl-CoA + NADH + H+ (R04741, EC 1.1.1.211, 1.1.1.35). Catalysed by 3-hydroxyacyl-CoA dehydrogenase: HADH; enoyl-CoA hydratase / 3-hydroxyacyl-CoA dehydrogenase / 3,2-trans-enoyl-CoA isomerase: EHHADH; enoyl-CoA hydratase / long-chain 3-hydroxyacyl-CoA dehydrogenase: HADHA.
12) 3-Oxododecanoyl-CoA <=> Decanoyl-CoA + Acetyl-CoA. Decanoyl-CoA + Acetyl-CoA <=> CoA + 3-Oxododecanoyl-CoA (R04742, EC 2.3.1.16). Catalysed by acetyl-CoA acyltransferase 2: ACAA2; acetyl-CoA acyltransferase: HADHB; acetyl-CoA acyltransferase 1: ACAA1.
13) Decanoyl-CoA => trans-Dec-2-enoyl-CoA. Decanoyl-CoA + FAD <=> trans-Dec-2-enoyl-CoA + FADH2 (R04754, EC 1.3.3.6, 1.3.8.7, 1.3.8.8). Catalysed by acyl-CoA oxidase: ACOX3, ACOX1; acyl-CoA dehydrogenase: ACADM; long-chain-acyl-CoA dehydrogenase: ACADL.
14) trans-Dec-2-enoyl-CoA <=> (S)-Hydroxydecanoyl-CoA. (S)-Hydroxydecanoyl-CoA <=> trans-Dec-2-enoyl-CoA + H2O (R04744, EC 4.2.1.17). Catalysed by enoyl-CoA hydratase: ECHS1; enoyl-CoA hydratase / 3-hydroxyacyl-CoA dehydrogenase / 3,2-trans-enoyl-CoA isomerase: EHHADH; enoyl-CoA hydratase / long-chain 3-hydroxyacyl-CoA dehydrogenase: HADHA.
15) (S)-Hydroxydecanoyl-CoA <=> 3-Oxodecanoyl-CoA. (S)-Hydroxydecanoyl-CoA + NAD+ <=> 3-Oxodecanoyl-CoA + NADH + H+ (R04743, EC 1.1.1.211, 1.1.1.35). Catalysed by 3-hydroxyacyl-CoA dehydrogenase: HADH; enoyl-CoA hydratase / 3-hydroxyacyl-CoA dehydrogenase / 3,2-trans-enoyl-CoA isomerase: EHHADH; enoyl-CoA hydratase / long-chain 3-hydroxyacyl-CoA dehydrogenase: HADHA.
16) 3-Oxodecanoyl-CoA <=> Octanoyl-CoA + Acetyl-CoA. Octanoyl-CoA + Acetyl-CoA <=> CoA + 3-Oxodecanoyl-CoA (R03778, EC 2.3.1.16). Catalysed by acetyl-CoA acyltransferase 2: ACAA2; acetyl-CoA acyltransferase: HADHB; acetyl-CoA acyltransferase 1: ACAA1.
17) Octanoyl-CoA => trans-Oct-2-enoyl-CoA. Octanoyl-CoA + FAD <=> trans-Oct-2-enoyl-CoA + FADH2 (R03777, EC 1.3.3.6, 1.3.8.7, 1.3.8.8). Catalysed by acyl-CoA oxidase: ACOX3, ACOX1; acyl-CoA dehydrogenase: ACADM; long-chain-acyl-CoA dehydrogenase: ACADL.
18) trans-Oct-2-enoyl-CoA <=> (S)-3-Hydroxyoctanoyl-CoA. (S)-3-Hydroxyoctanoyl-CoA <=> trans-Oct-2-enoyl-CoA + H2O (R04746, EC 4.2.1.17). Catalysed by enoyl-CoA hydratase: ECHS1; enoyl-CoA hydratase / 3-hydroxyacyl-CoA dehydrogenase / 3,2-trans-enoyl-CoA isomerase: EHHADH; enoyl-CoA hydratase / long-chain 3-hydroxyacyl-CoA dehydrogenase: HADHA.
19) (S)-3-Hydroxyoctanoyl-CoA <=> 3-Oxooctanoyl-CoA. (S)-3-Hydroxyoctanoyl-CoA + NAD+ <=> 3-Oxooctanoyl-CoA + NADH + H+ (R04745, EC 1.1.1.211, 1.1.1.35). Catalysed by 3-hydroxyacyl-CoA dehydrogenase: HADH; enoyl-CoA hydratase / 3-hydroxyacyl-CoA dehydrogenase / 3,2-trans-enoyl-CoA isomerase: EHHADH; enoyl-CoA hydratase / long-chain 3-hydroxyacyl-CoA dehydrogenase: HADHA.
20) 3-Oxooctanoyl-CoA <=> Hexanoyl-CoA + Acetyl-CoA. Hexanoyl-CoA + Acetyl-CoA <=> CoA + 3-Oxooctanoyl-CoA (R04747, EC 2.3.1.16). Catalysed by acetyl-CoA acyltransferase 2: ACAA2; acetyl-CoA acyltransferase: HADHB; acetyl-CoA acyltransferase 1: ACAA1.
21) Hexanoyl-CoA => trans-Hex-2-enoyl-CoA. Hexanoyl-CoA + FAD <=> trans-Hex-2-enoyl-CoA + FADH2 (R04751, EC 1.3.3.6, 1.3.8.1, 1.3.8.5, 1.3.8.7, 1.3.8.8). Catalysed by acyl-CoA oxidase: ACOX3, ACOX1; butyryl-CoA dehydrogenase: ACADS (135454453); acyl-CoA dehydrogenase: ACADM; long-chain-acyl-CoA dehydrogenase: ACADL; short-chain 2-methylacyl-CoA dehydrogenase: ACADSB (135449610).
22) trans-Hex-2-enoyl-CoA <=> (S)-Hydroxyhexanoyl-CoA. (S)-Hydroxyhexanoyl-CoA <=> trans-Hex-2-enoyl-CoA + H2O (R04749, EC 4.2.1.17). Catalysed by enoyl-CoA hydratase: ECHS1; enoyl-CoA hydratase / 3-hydroxyacyl-CoA dehydrogenase / 3,2-trans-enoyl-CoA isomerase: EHHADH; enoyl-CoA hydratase / long-chain 3-hydroxyacyl-CoA dehydrogenase: HADHA.
23) (S)-Hydroxyhexanoyl-CoA <=> 3-Oxohexanoyl-CoA. (S)-Hydroxyhexanoyl-CoA + NAD+ <=> 3-Oxohexanoyl-CoA + NADH + H+ (R04748, EC 1.1.1.211, 1.1.1.35). Catalysed by 3-hydroxyacyl-CoA dehydrogenase: HADH; enoyl-CoA hydratase / 3-hydroxyacyl-CoA dehydrogenase / 3,2-trans-enoyl-CoA isomerase: EHHADH; enoyl-CoA hydratase / long-chain 3-hydroxyacyl-CoA dehydrogenase: HADHA.
24) 3-Oxohexanoyl-CoA <=> Butanoyl-CoA + Acetyl-CoA. Acetyl-CoA + Butanoyl-CoA <=> CoA + 3-Oxohexanoyl-CoA (R01177, EC 2.3.1.16, 2.3.1.9). Catalysed by acetyl-CoA C-acetyltransferase: ACAT2 (135445540), ACAT1 (135450178); acetyl-CoA acyltransferase 2: ACAA2; acetyl-CoA acyltransferase: HADHB; acetyl-CoA acyltransferase 1: ACAA1.
25) Butanoyl-CoA => Crotonoyl-CoA. Butanoyl-CoA + FAD <=> FADH2 + Crotonoyl-CoA (R01175, EC 1.3.3.6, 1.3.8.1, 1.3.8.7). Catalysed by acyl-CoA oxidase: ACOX3, ACOX1; butyryl-CoA dehydrogenase: ACADS; acyl-CoA dehydrogenase: ACADM; short-chain 2-methylacyl-CoA dehydrogenase: ACADSB.
26) Crotonoyl-CoA <=> (S)-3-Hydroxybutanoyl-CoA. (S)-3-Hydroxybutanoyl-CoA <=> Crotonoyl-CoA + H2O (R03026, EC 4.2.1.17). Catalysed by enoyl-CoA hydratase: ECHS1; enoyl-CoA hydratase / 3-hydroxyacyl-CoA dehydrogenase / 3,2-trans-enoyl-CoA isomerase: EHHADH; enoyl-CoA hydratase / long-chain 3-hydroxyacyl-CoA dehydrogenase: HADHA.
27) (S)-3-Hydroxybutanoyl-CoA <=> Acetoacetyl-CoA. (S)-3-Hydroxybutanoyl-CoA + NAD+ <=> Acetoacetyl-CoA + NADH + H+ (R01975, EC 1.1.1.35). Catalysed by 3-hydroxyacyl-CoA dehydrogenase: HADH; enoyl-CoA hydratase / 3-hydroxyacyl-CoA dehydrogenase / 3,2-trans-enoyl-CoA isomerase: EHHADH.
28) Acetoacetyl-CoA <=> Acetyl-CoA. 2 Acetyl-CoA <=> CoA + Acetoacetyl-CoA (R00238, EC 2.3.1.16, 2.3.1.9). Catalysed by acetyl-CoA C-acetyltransferase: ACAT2, ACAT1; acetyl-CoA acyltransferase 2: ACAA2; acetyl-CoA acyltransferase: HADHB; acetyl-CoA acyltransferase 1: ACAA1.

## Further reactions
* Hexadecanoic acid <=> Palmitoyl-CoA. ATP + Hexadecanoic acid + CoA <=> AMP + Palmitoyl-CoA + Diphosphate (R01280, EC 6.2.1.3). Catalysed by long-chain-fatty-acid---CoA ligase: ACSL1 (135446576), ACSL4 (135447983), ACSL5 (135449657), ACSL3 (135451524), ACSL6 (135453833); long-chain-fatty-acid---CoA ligase: ACSBG1 (135452065), ACSBG2 (135459005).
* L-Palmitoylcarnitine => Palmitoyl-CoA. Palmitoyl-CoA + L-Carnitine <=> CoA + L-Palmitoylcarnitine (R01923, EC 2.3.1.21). Catalysed by carnitine O-palmitoyltransferase 1, liver isoform: CPT1A (135448485); carnitine O-palmitoyltransferase 2: CPT2 (135450839); carnitine O-palmitoyltransferase 1, muscle isoform: CPT1B (135442855).
* Glutaryl-CoA => Crotonoyl-CoA. Glutaryl-CoA + FAD <=> FADH2 + Crotonoyl-CoA + CO2 (R02487, EC 1.3.8.6). Catalysed by glutaryl-CoA dehydrogenase: GCDH (135460460).
* cis,cis-3,6-Dodecadienoyl-CoA <=> trans,cis-Lauro-2,6-dienoyl-CoA (R04756, EC 5.3.3.8). Catalysed by enoyl-CoA hydratase / 3-hydroxyacyl-CoA dehydrogenase / 3,2-trans-enoyl-CoA isomerase: EHHADH; Delta3-Delta2-enoyl-CoA isomerase: ECI1 (135453948); Delta3-Delta2-enoyl-CoA isomerase: ECI2 (135444128).
* Primary alcohol <=> Aldehyde. Primary alcohol + NAD+ <=> Aldehyde + NADH + H+ (R00623, EC 1.1.1.1). Catalysed by S-(hydroxymethyl)glutathione dehydrogenase / alcohol dehydrogenase: 135446772.
* Aldehyde <=> Fatty acid. Aldehyde + NAD+ + H2O <=> Fatty acid + NADH + H+ (R00631, EC 1.2.1.3). Catalysed by aldehyde dehydrogenase (NAD+): ALDH2 (135454513), 135456003, 135456006, ALDH16A1 (135460819); aldehyde dehydrogenase family 9 member A1: ALDH9A1 (135450781); aldehyde dehydrogenase family 7 member A1: ALDH7A1 (135459758).
* Fatty acid => omega-Hydroxy fatty acid. Fatty acid + Oxygen + [Reduced NADPH---hemoprotein reductase] <=> omega-Hydroxy fatty acid + [Oxidized NADPH---hemoprotein reductase] + H2O (R01348, EC 1.14.14.80). Catalysed by long-chain fatty acid omega-monooxygenase: 135446723.

Name of this pathway: Fatty acid degradation - Zonotrichia leucophrys gambelii (white-crowned sparrow)
KEGG pathway zle00071
Class: Metabolism > Lipid metabolism

## Modules complete in this genome
* beta-Oxidation, acyl-CoA synthesis (M00086)
* beta-Oxidation (M00087)
